A KEGG organism pathway
Organism: Algoriphagus sp. NBT04N3 (Prokaryotes > Bacteria > Bacteroidota > Algoriphagus)
The steps and any description are KEGG's general ones. This genome's genes are matched to them by orthology.

[Reactions]
- Succinate + Quinone => Fumarate + Hydroquinone. Quinone + Succinate <=> Hydroquinone + Fumarate (R02164, EC 1.3.5.1). Catalysed by succinate dehydrogenase flavoprotein subunit: GYM62_13290; succinate dehydrogenase iron-sulfur subunit: GYM62_13285; succinate dehydrogenase cytochrome b subunit: GYM62_13295.

[Other genes on the map]
- GYM62_18760: NAD(P)/FAD-dependent oxidoreductase [K03885; EC 1.6.5.9]
- cyoE (GYM62_02340): protoheme IX farnesyltransferase [K02257; EC 2.5.1.141]
- GYM62_02345: cytochrome oxidase subunit III [K02276; EC 7.1.1.9]
- GYM62_02350: cytochrome oxidase subunit III [K02276; EC 7.1.1.9]
- GYM62_18595: cytochrome

This pathway is Oxidative phosphorylation - Algoriphagus sp. NBT04N3.
KEGG pathway algo00190
Class: Metabolism > Energy metabolism

[Modules complete in this genome]
- Cytochrome c oxidase, cbb3-type (M00156)
- Cytochrome c oxidase, prokaryotes (M00155)
- F-type ATPase, prokaryotes and chloroplasts (M00157)
